Glyoxylate and dicarboxylate metabolism in Elizabethkingia ursingii
Subsystem of 1756150.10 (emmamglass/ProbioticsAndWomensHealth), a genome-scale metabolic model of Elizabethkingia ursingii. It holds 8 reactions and 17 genes.
The model file names no subsystems; reactions are grouped by the subsystem or pathway that their identifiers have in BiGG, VMH, KEGG or MetaCyc, so a group may be only a fragment of its pathway.
Identifiers like bgm:CAL15_05815 are KEGG genes, often of other species, which seem to stand in for this genome's matching genes.

- Formate + NAD → NADH + CO2 in the cytosol. Nad+ Oxidoreductase (EC 1.17.1.9, 1.2.1.2), encoded by bgm:CAL15_05815 or aau:AAur_1023.
- 2-Phosphoglycolate + H2O → Glycolate + Phosphate in the cytosol. Phosphoglycolate Phosphatase, Glyoxysomal (EC 3.1.3.18), encoded by amyy:YIM_16680 or elz:FCS00_16375.
- O2 + Glycolate → H2O2 + Glyoxalate in the cytosol. (S)-2-Hydroxy-Acid Oxidase (EC 1.1.3.15), encoded by deo:CAY53_03020 or dai:Desaci_0970.
- D-threo-Isocitric acid ⇌ Succinate + Glyoxalate in the cytosol. ICL (EC 4.1.3.1), encoded by elz:FCS00_07690.
- 4-Hydroxy-2-oxoglutarate ⇌ Pyruvate + Glyoxalate in the cytosol. 2-Keto-4-Hydroxyglutaric Aldolase (EC 4.1.3.16, 4.1.3.42), encoded by ego:BBD34_13790 or ego:BBD34_10425.
- NAD + Glycine + Tetrahydrofolate ⇌ NADH + CO2 + NH3 + 5-10-Methylenetetrahydrofolate in the cytosol. Aminomethyltransferase (EC 1.4.4.2, 1.8.1.4, 2.1.2.10), encoded by ego:BBD34_02065 or ego:BBD34_01790 or ego:BBD34_06515 or elz:FCS00_06615 or ego:BBD34_18515 or ego:BBD34_01120.
- 2 H2O2 → 2 H2O + O2 in the cytosol. CAT (EC 1.11.1.21, 1.11.1.6), encoded by ego:BBD34_08210.
- Ethylmalonyl-CoA ⇌ (2R)-ethylmalonyl-CoA in the cytosol. (2S)-ethylmalonyl-CoA epimerase (EC 5.1.99.1), encoded by ego:BBD34_04545.

Genes: bgm:CAL15_05815, aau:AAur_1023, amyy:YIM_16680, elz:FCS00_16375, deo:CAY53_03020, dai:Desaci_0970, ego:BBD34_02065, ego:BBD34_01790, ego:BBD34_06515, elz:FCS00_06615, ego:BBD34_18515, ego:BBD34_01120, ego:BBD34_08210, elz:FCS00_07690, ego:BBD34_04545, ego:BBD34_13790, ego:BBD34_10425